Corynebacterium propinquum CP4
==============================

Carbohydrate-active enzymes of this genome, by CAZy family (locus or protein name [GenBank protein]).
Taxonomy ID: 43769
Lineage: cellular organisms; Bacteria; Bacillati; Actinomycetota; Actinomycetes; Mycobacteriales; Corynebacteriaceae; Corynebacterium
Glycoside Hydrolases (GH) in 8 proteins; GlycosylTransferases (GT) in 22 proteins; Carbohydrate Esterases (CE) in 7 proteins

GH13 (1): NLL42_01910 (TreS) [WKS43189.1]
GH32 (1): NLL42_00685 [WKS42973.1]
GH76 (1): NLL42_05925 [WKS41900.1]
GH183 (1): NLL42_08305 (fragment) [WKS43942.1]
GHnc (4): NLL42_05420 (fragment) [WKS43803.1]; NLL42_05685 [WKS43850.1]; NLL42_05775 [WKS41874.1]; NLL42_01010 [WKS43029.1]
GT1 (1): NLL42_10515 (fragment) [WKS42712.1]
GT2 (6): NLL42_06935 [WKS42082.1]; NLL42_03070 [WKS43388.1]; NLL42_03835 [WKS43523.1]; NLL42_03125 [WKS43399.1]; NLL42_07535 [WKS42192.1]; NLL42_03135 [WKS43401.1]
GT4 (5): NLL42_10075 [WKS42635.1]; NLL42_11020 [WKS43975.1]; NLL42_09865 (MshA) [WKS42601.1]; NLL42_07150 [WKS42123.1]; NLL42_06380 [WKS41983.1]
GT20 (1): NLL42_06320 [WKS41973.1]
GT28 (1): NLL42_02265 [WKS43245.1]
GT39 (1): NLL42_05450 [WKS43901.1]
GT51 (2): NLL42_09715 [WKS42574.1]; NLL42_08110 [WKS43933.1]
GT53 (1): NLL42_03105 [WKS43395.1]
GT81 (1): NLL42_00700 (fragment) [WKS42976.1]
GT85 (1): NLL42_03100 [WKS43394.1]
GT119 (2): NLL42_02270 [WKS43246.1]; NLL42_10165 [WKS42653.1]
CE1 (2): NLL42_06955 [WKS42086.1]; NLL42_06950 [WKS42085.1]
CE4 (2): NLL42_09535 [WKS42538.1]; NLL42_07800 [WKS42241.1]
CE9 (1): NLL42_08740 [WKS42398.1]
CE14 (2): NLL42_00960 (McA) [WKS43020.1]; NLL42_00750 [WKS42981.1]